MapMan bin: Protein homeostasis > ubiquitin-proteasome system > ubiquitin-fold protein deconjugation > SUMO deconjugation > protease (OTS)
Species: Pisum sativum
Database: MapMan bin assignment (PLAZA 5.0)
Identifier: 19.2.3.2.3
Parent bin: Protein homeostasis > ubiquitin-proteasome system > ubiquitin-fold protein deconjugation > SUMO deconjugation

Genes assigned to this bin (1):
- Psat4g125280
